One subsystem of 1987584.7 (emmamglass/ProbioticsAndWomensHealth), a genome-scale metabolic model of Shewanella carassii: 35 reactions and 38 genes.
The model file names no subsystems; reactions are grouped by the subsystem or pathway that their identifiers have in BiGG, VMH, KEGG or MetaCyc, so a group may be only a fragment of its pathway.
The model names genes by KEGG entries, such as hyd:PK28_12365. These are probably homologs, not this organism's own genes.

- R-3-hydroxypalmitoyl-acyl-carrierprotein- + NADP + 2 H+ <=> 3-oxohexadecanoyl-acp + NADPH in the cytosol. (3R)-3-Hydroxypalmitoyl-[acyl-carrier-protein]:NADP+ oxidoreductase (EC 1.1.1.100, 2.3.1.85, 2.3.1.86), encoded by hyd:PK28_12365 or ilo:IL0093 or salg:BS332_16900 or salg:BS332_15120 or kol:Kole_0050 or dwd:DSCW_59060 or salg:BS332_05710 or sphr:BSY17_2731 or salg:BS332_14235 or pof:GS400_03325.
- Myristoyl-ACP + Malonyl-acyl-carrierprotein- <=> CO2 + 3-oxohexadecanoyl-acp + ACP in the cytosol. 3-oxoacyl-[acyl-carrier-protein] synthase (EC 2.3.1.179, 2.3.1.180, 2.3.1.41), encoded by salg:BS332_05715 or salg:BS332_16065 or aok:A3BBH6_12050 or toq:HCG51_04705 or salg:BS332_16910 or salg:BS332_05700 or sof:NCTC11214_00600 or dvn:HQ394_00695 or mali:EYF70_05635.
- Butyryl-ACP + Malonyl-acyl-carrierprotein- <=> CO2 + 3-Oxohexanoyl-[acp] + ACP in the cytosol. 3-oxo-hexanoyl-[acyl-carrier protein] synthase (EC 2.3.1.179, 2.3.1.180, 2.3.1.41), encoded by salg:BS332_05715 or salg:BS332_16065 or aok:A3BBH6_12050 or toq:HCG51_04705 or salg:BS332_16910 or salg:BS332_05700 or sof:NCTC11214_00600 or dvn:HQ394_00695 or mali:EYF70_05635.
- D-3-Hydroxyhexanoyl-[acp] + NADP <=> 3-Oxohexanoyl-[acp] + NADPH in the cytosol. 3-Hydroxyhexanoyl-[Acyl-Carrier Protein] Reductase (EC 1.1.1.100, 2.3.1.85, 2.3.1.86), encoded by hyd:PK28_12365 or ilo:IL0093 or salg:BS332_16900 or salg:BS332_15120 or kol:Kole_0050 or dwd:DSCW_59060 or salg:BS332_05710 or sphr:BSY17_2731 or salg:BS332_14235 or pof:GS400_03325.
- Octanoyl-ACP + Malonyl-acyl-carrierprotein- <=> CO2 + 3-oxodecanoyl-acp + ACP in the cytosol. 3-oxo-decanoyl-[acyl-carrier protein] synthase (EC 2.3.1.179, 2.3.1.180, 2.3.1.41), encoded by salg:BS332_05715 or salg:BS332_16065 or aok:A3BBH6_12050 or toq:HCG51_04705 or salg:BS332_16910 or salg:BS332_05700 or sof:NCTC11214_00600 or dvn:HQ394_00695 or mali:EYF70_05635.
- (R)-3-Hydroxydecanoyl-[acyl-carrier protein] + NADP <=> 3-oxodecanoyl-acp + NADPH + H+ in the cytosol. (3R)-3-Hydroxydecanoyl-[acyl-carrier-protein]:NADP+ oxidoreductase (EC 1.1.1.100, 2.3.1.85, 2.3.1.86), encoded by hyd:PK28_12365 or ilo:IL0093 or salg:BS332_16900 or salg:BS332_15120 or kol:Kole_0050 or dwd:DSCW_59060 or salg:BS332_05710 or sphr:BSY17_2731 or salg:BS332_14235 or pof:GS400_03325.
- Dodecanoyl-ACP + Malonyl-acyl-carrierprotein- <=> CO2 + 3-oxotetradecanoyl-acp + ACP in the cytosol. Beta-Ketoacyl-Acp Synthetase (EC 2.3.1.179, 2.3.1.180, 2.3.1.41), encoded by salg:BS332_05715 or salg:BS332_16065 or aok:A3BBH6_12050 or toq:HCG51_04705 or salg:BS332_16910 or salg:BS332_05700 or sof:NCTC11214_00600 or dvn:HQ394_00695 or mali:EYF70_05635.
- HMA + NADP <=> 3-oxotetradecanoyl-acp + NADPH in the cytosol. 3-Oxo-Meristoyl-[Acyl-Carrier Protein] Reductase (EC 1.1.1.100, 2.3.1.85, 2.3.1.86), encoded by hyd:PK28_12365 or ilo:IL0093 or salg:BS332_16900 or salg:BS332_15120 or kol:Kole_0050 or dwd:DSCW_59060 or salg:BS332_05710 or sphr:BSY17_2731 or salg:BS332_14235 or pof:GS400_03325.
- Hexanoyl-ACP + H+ + Malonyl-acyl-carrierprotein- <=> CO2 + 3-oxooctanoyl-acp + ACP in the cytosol. 3-oxo-octanoyl-[acyl-carrier protein] synthase (EC 2.3.1.179, 2.3.1.180, 2.3.1.41), encoded by salg:BS332_05715 or salg:BS332_16065 or aok:A3BBH6_12050 or toq:HCG51_04705 or salg:BS332_16910 or salg:BS332_05700 or sof:NCTC11214_00600 or dvn:HQ394_00695 or mali:EYF70_05635.
- (R)-3-Hydroxyoctanoyl-[acyl-carrier protein] + NADP <=> 3-oxooctanoyl-acp + NADPH + H+ in the cytosol. (3R)-3-Hydroxyoctanoyl-[acyl-carrier-protein]:NADP+ oxidoreductase (EC 1.1.1.100, 2.3.1.85, 2.3.1.86), encoded by hyd:PK28_12365 or ilo:IL0093 or salg:BS332_16900 or salg:BS332_15120 or kol:Kole_0050 or dwd:DSCW_59060 or salg:BS332_05710 or sphr:BSY17_2731 or salg:BS332_14235 or pof:GS400_03325.
- Acetyl-ACP + Malonyl-acyl-carrierprotein- <=> CO2 + Acetoacetyl-ACP + ACP in the cytosol. Acetoacetyl-[Acyl-Carrier Protein] Synthase (EC 2.3.1.179, 2.3.1.180, 2.3.1.41), encoded by salg:BS332_05715 or salg:BS332_16065 or aok:A3BBH6_12050 or toq:HCG51_04705 or salg:BS332_16910 or salg:BS332_05700 or sof:NCTC11214_00600 or dvn:HQ394_00695 or mali:EYF70_05635.
- (R)-3-Hydroxybutanoyl-[acyl-carrier protein] + NADP <=> Acetoacetyl-ACP + NADPH in the cytosol. (3R)-3-Hydroxybutanoyl-[acyl-carrier protein]:NADP+ oxidoreductase (EC 1.1.1.100, 2.3.1.85, 2.3.1.86), encoded by hyd:PK28_12365 or ilo:IL0093 or salg:BS332_16900 or salg:BS332_15120 or kol:Kole_0050 or dwd:DSCW_59060 or salg:BS332_05710 or sphr:BSY17_2731 or salg:BS332_14235 or pof:GS400_03325.
- Decanoyl-ACP + Malonyl-acyl-carrierprotein- <=> CO2 + 3-oxododecanoyl-acp + ACP in the cytosol. 3-oxo-dodecanoyl-[acyl-carrier protein] synthase (EC 2.3.1.179, 2.3.1.180, 2.3.1.41), encoded by salg:BS332_05715 or salg:BS332_16065 or aok:A3BBH6_12050 or toq:HCG51_04705 or salg:BS332_16910 or salg:BS332_05700 or sof:NCTC11214_00600 or dvn:HQ394_00695 or mali:EYF70_05635.
- D-3-Hydroxydodecanoyl-[acp] + NADP <=> 3-oxododecanoyl-acp + NADPH in the cytosol. 3-Oxo-Dodecanoyl-[Acyl-Carrier Protein] Reductase (EC 1.1.1.100, 2.3.1.85, 2.3.1.86), encoded by hyd:PK28_12365 or ilo:IL0093 or salg:BS332_16900 or salg:BS332_15120 or kol:Kole_0050 or dwd:DSCW_59060 or salg:BS332_05710 or sphr:BSY17_2731 or salg:BS332_14235 or pof:GS400_03325.
- hexadecanoyl-acp + H+ + Malonyl-acyl-carrierprotein- <=> 3-Oxostearoyl-[acp] + CO2 + ACP in the cytosol. 3-Oxoacyl-[Acyl-Carrier-Protein] Synthase Homolog (EC 2.3.1.-, 2.3.1.179, 2.3.1.41), encoded by salg:BS332_05715 or salg:BS332_16065 or aok:A3BBH6_12050 or toq:HCG51_04705 or salg:BS332_16910 or salg:BS332_05700 or sof:NCTC11214_00600 or dvn:HQ394_00695 or mali:EYF70_05635.
- H+ + Malonyl-CoA + ACP <=> CoA + Malonyl-acyl-carrierprotein- in the cytosol. FabD (EC 2.3.1.39, 2.3.1.85, 2.3.1.86), encoded by swp:swp_3046.
- H2O + Decanoyl-ACP <=> Decanoate + H+ + ACP in the cytosol. fatty-acyl-ACP hydrolase (EC 3.1.2.-, 3.1.2.14), no gene assigned.
- Acetyl-CoA + ACP <=> CoA + Acetyl-ACP in the cytosol. acetyl-CoA:[acyl-carrier-protein] S-acetyltransferase (EC 2.3.1.179, 2.3.1.180, 2.3.1.38), no gene assigned.
- ATP + Acetyl-CoA + H2CO3 => ADP + Phosphate + H+ + Malonyl-CoA in the cytosol. ACCOACr (EC 6.4.1.2), encoded by bsia:CWD84_09610 or salg:BS332_09820.
- (R)-3-Hydroxyoctanoyl-[acyl-carrier protein] <=> (2E)-Octenoyl-[acp] + H2O in the cytosol. Fatty-Acid Synthase (EC 2.3.1.85, 2.3.1.86, 4.2.1.58), encoded by salg:BS332_17155 or rgl:CS053_06415 or salg:BS332_00560.
- NAD + Octanoyl-ACP <=> NADH + H+ + (2E)-Octenoyl-[acp] in the cytosol. Trans Oct-2-Enoyl-[Acp] Reductase (EC 1.3.1.9, 2.3.1.86), encoded by salg:BS332_20660.
- D-3-Hydroxyhexanoyl-[acp] <=> (2E)-Hexenoyl-[acp] + H2O in the cytosol. Fatty-Acid Synthase (EC 2.3.1.85, 2.3.1.86, 4.2.1.58), encoded by salg:BS332_17155 or rgl:CS053_06415 or salg:BS332_00560.
- NAD + Hexanoyl-ACP <=> NADH + H+ + (2E)-Hexenoyl-[acp] in the cytosol. Trans Hex-2-Enoyl-[Acp]-Reductase (EC 1.3.1.9, 2.3.1.86), encoded by salg:BS332_20660.
- (R)-3-Hydroxydecanoyl-[acyl-carrier protein] <=> H2O + H+ + (2E)-Decenoyl-[acp] in the cytosol. Fatty-Acid Synthase (EC 2.3.1.85, 2.3.1.86, 4.2.1.58), encoded by salg:BS332_17155 or rgl:CS053_06415 or salg:BS332_00560.
- (2E)-Decenoyl-[acp] <=> cis-3-Decenoyl-[acyl-carrier protein] in the cytosol. decenoyl-[acyl-carrier-protein] delta2-trans-delta3-cis-isomerase (EC 5.3.3.14), encoded by salg:BS332_17155.
- NAD + Decanoyl-ACP <=> NADH + 2 H+ + (2E)-Decenoyl-[acp] in the cytosol. 2enoyl-acp reductase (c10:0) (EC 1.3.1.9, 2.3.1.86), encoded by salg:BS332_20660.
- (R)-3-Hydroxybutanoyl-[acyl-carrier protein] <=> But-2-enoyl-[acyl-carrier protein] + H2O in the cytosol. Crotonoyl-[Acyl-Carrier-Protein] Hydratase (EC 4.2.1.58), encoded by salg:BS332_17155 or rgl:CS053_06415 or salg:BS332_00560.
- NAD + Butyryl-ACP <=> NADH + 2 H+ + But-2-enoyl-[acyl-carrier protein] in the cytosol. 2enoyl-acp reductase (c4:0) (EC 1.3.1.9, 2.3.1.86), encoded by salg:BS332_20660.
- D-3-Hydroxydodecanoyl-[acp] <=> (2E)-Dodecenoyl-[acp] + H2O in the cytosol. Fatty-Acid Synthase (EC 2.3.1.85, 2.3.1.86, 4.2.1.58), encoded by salg:BS332_17155 or rgl:CS053_06415 or salg:BS332_00560.
- NAD + Dodecanoyl-ACP <=> NADH + 2 H+ + (2E)-Dodecenoyl-[acp] in the cytosol. Trans Dodec-2-Enoyl-[Acp] Reductase (EC 1.3.1.9, 2.3.1.86), encoded by salg:BS332_20660.
- HMA <=> (2E)-Tetradecenoyl-[acp] + H2O in the cytosol. Fatty-Acid Synthase (EC 2.3.1.85, 2.3.1.86, 4.2.1.59), encoded by salg:BS332_17155 or rgl:CS053_06415 or salg:BS332_00560.
- NAD + Myristoyl-ACP <=> NADH + 2 H+ + (2E)-Tetradecenoyl-[acp] in the cytosol. C-acyltransferase(decarboxylating, oxoacyl- and enoyl-reducing) (EC 1.3.1.9, 2.3.1.86), encoded by salg:BS332_20660.
- 2 H+ + R-3-hydroxypalmitoyl-acyl-carrierprotein- <=> (2E)-Hexadecenoyl-[acp] + H2O in the cytosol. Fatty-Acid Synthase (EC 2.3.1.85, 2.3.1.86, 4.2.1.61), encoded by salg:BS332_17155 or rgl:CS053_06415 or salg:BS332_00560.
- NAD + hexadecanoyl-acp <=> NADH + H+ + (2E)-Hexadecenoyl-[acp] in the cytosol. 2enoyl-acp reductase (c16:0) (EC 1.3.1.9, 2.3.1.86), encoded by salg:BS332_20660.
- Palmitate + ATP + CoA => Palmitoyl-CoA + PPi + AMP + H+ in the cytosol. Acyl-Coenzyme A Ligase (EC 6.2.1.3), encoded by rrs:RoseRS_2094 or ipi:CEW91_01140 or salg:BS332_11745 or dps:DP0555 or salg:BS332_05545 or smav:CFF01_08280 or salg:BS332_01915 or gni:GNIT_0186 or thep:DYI95_009085 or bgm:CAL15_20670 or axo:NH44784_061151 or salg:BS332_07850.

Subsystem: Fatty acid biosynthesis